MapMan bin: Vesicle trafficking > post-Golgi trafficking > coat protein recruiting
Species: Eragrostis curvula
Database: MapMan bin assignment (PLAZA 5.0)
Identifier: 22.3.2
Parent bin: Vesicle trafficking > post-Golgi trafficking
Child terms with annotated genes: Vesicle trafficking > post-Golgi trafficking > coat protein recruiting > ARF-GTPase (13); Vesicle trafficking > post-Golgi trafficking > coat protein recruiting > ARF-GTPase guanyl-nucleotide exchange (6); Vesicle trafficking > post-Golgi trafficking > coat protein recruiting > ARF-GTPase activation (17)

Vesicle trafficking > post-Golgi trafficking > coat protein recruiting > ARF-GTPase (13):
EJB05_32285, EJB05_23200, EJB05_13441, EJB05_13428, EJB05_08609, EJB05_27552, EJB05_03902, EJB05_36115, EJB05_45662, EJB05_18509, EJB05_25396, EJB05_03661, EJB05_19622

Vesicle trafficking > post-Golgi trafficking > coat protein recruiting > ARF-GTPase guanyl-nucleotide exchange (6):
EJB05_01567, EJB05_05278, EJB05_07349, EJB05_24665, EJB05_41290, EJB05_41595

Vesicle trafficking > post-Golgi trafficking > coat protein recruiting > ARF-GTPase activation (17):
EJB05_11774, EJB05_41524, EJB05_23251, EJB05_20692, EJB05_43342, EJB05_19817, EJB05_35318, EJB05_03667, EJB05_07126, EJB05_18508, EJB05_42199, EJB05_20668, EJB05_24698, EJB05_06836, EJB05_47991, EJB05_48005, EJB05_18802
